Organism: Setaria italica. PlantSEED functional roles with their genes and reactions; genes were assigned by protein similarity to curated Arabidopsis enzymes.

Sirohydrochlorin ferrochelatase (EC 4.99.1.4)
  genes: Si018338m
  2 H+ + Siroheme <=> Sirohydrochlorin + Fe+2
Ferrochelatase, protoheme ferro-lyase (EC 4.99.1.1)
  genes: Si006355m, Si016462m
  Protoporphyrin + Fe+2 <=> Heme + 2 H+
Heme O synthase, protoheme IX farnesyltransferase (EC 2.5.1.-) COX10-CtaB
  genes: Si001562m
  H2O + Heme + Farnesyldiphosphate <=> PPi + hemeO
Uroporphyrinogen III decarboxylase (EC 4.1.1.37)
  genes: Si001690m, Si036029m
  4 H+ + UroporphyrinogenIII => 4 CO2 + CoproporphyrinogenIII
Coproporphyrinogen III oxidase, aerobic (EC 1.3.3.3)
  genes: Si014020m, Si010291m
  O2 + 2 H+ + CoproporphyrinogenIII => 2 H2O + 2 CO2 + ProtoporphyrinogenIX
Protoporphyrinogen IX oxidase, aerobic, HemY (EC 1.3.3.4)
  genes: Si009767m, Si000973m
  3 O2 + 2 ProtoporphyrinogenIX <=> 6 H2O + 2 Protoporphyrin
Uroporphyrinogen-III methyltransferase (EC 2.1.1.107)
  genes: Si001666m
  S-Adenosyl-L-methionine + Precorrin 1 <=> S-Adenosyl-homocysteine + Precorrin 2
  S-Adenosyl-L-methionine + UroporphyrinogenIII <=> S-Adenosyl-homocysteine + H+ + Precorrin 1

PlantSEED subsystem: Heme and Siroheme biosynthesis.
Class: Cofactors
MetaCyc pathways covered: heme b biosynthesis I (aerobic)